Regulon: 676795004 targets
Species: Sisymbrium irio
Database: PlantRegMap
Method: promoter scan with the factor's binding motif, no further support

Genes with the motif in their promoter (765):
676776028, 676776496, 676794080, 676744174, 676731028, 676721650, 676743628, 676727392, 676770254, 676765986, 676790814, 676704282, 676727932, 676707132, 676711554, 676698606, 676778262, 676749100, 676768256, 676767916, 676743346, 676792284, 676715624, 676771050, 676740712,
676713160, 676757918, 676720328, 676772040, 676737000, 676794798, 676753794, 676748052, 676782248, 676769988, 676727734, 676786496, 676743518, 676749310, 676742458, 676762096, 676786810, 676722752, 676727672, 676748406, 676718196, 676755288, 676704544, 676769132, 676773156,
676707324, 676723240, 676715274, 676772226, 676791694, 676794334, 676724824, 676712806, 676705914, 676772152, 676776356, 676704546, 676739084, 676792794, 676744832, 676746118, 676727260, 676737200, 676732236, 676776316, 676761608, 676708240, 676730676, 676732872, 676707062,
676764066, 676701350, 676696698, 676770362, 676704968, 676720344, 676715052, 676710816, 676780786, 676704238, 676790632, 676783756, 676705402, 676730160, 676717282, 676716928, 676702870, 676734884, 676745118, 676716098, 676737390, 676784002, 676756640, 676719700, 676712996,
676787614, 676787998, 676774980, 676715890, 676763988, 676740714, 676753058, 676783200, 676742030, 676746548, 676726354, 676745642, 676710216, 676772232, 676731802, 676749788, 676739642, 676749104, 676715228, 676705960, 676728052, 676713496, 676729546, 676787122, 676725438,
676695616, 676736128, 676788302, 676716330, 676704168, 676747310, 676775282, 676774764, 676721500, 676778950, 676771520, 676793804, 676737110, 676698068, 676712260, 676730112, 676767866, 676699054, 676706244, 676730340, 676718148, 676704588, 676791874, 676703196, 676727316,
676733234, 676698340, 676716134, 676718426, 676708330, 676717824, 676768202, 676762624, 676765162, 676735840, 676752242, 676723858, 676733806, 676768596, 676735078, 676770130, 676701854, 676786310, 676777988, 676773878, 676706382, 676733324, 676787568, 676781852, 676740844,
676763632, 676781698, 676769814, 676765270, 676716596, 676776514, 676755094, 676717886, 676756376, 676748934, 676704510, 676771812, 676723062, 676739480, 676773206, 676790130, 676736752, 676703136, 676702104, 676752636, 676770484, 676744062, 676754008, 676709930, 676793378,
676763798, 676782476, 676712742, 676767734, 676701602, 676727680, 676752622, 676761102, 676747946, 676728658, 676776784, 676743110, 676759820, 676790162, 676758584, 676737228, 676756782, 676712590, 676701036, 676706542, 676726454, 676714396, 676781092, 676776880, 676717460,
676787436, 676753056, 676726666, 676745432, 676725370, 676758942, 676778468, 676791334, 676740478, 676751196, 676706826, 676757942, 676722164, 676727258, 676782818, 676778838, 676790816, 676745508, 676731174, 676777572, 676777106, 676782604, 676760754, 676790096, 676757894,
676793810, 676707084, 676766446, 676787590, 676752626, 676753944, 676730658, 676735604, 676768216, 676756618, 676707486, 676742116, 676696344, 676791878, 676715326, 676716384, 676730158, 676745094, 676731172, 676781696, 676722604, 676702516, 676781598, 676774206, 676774080,
676762422, 676782798, 676731902, 676715626, 676712506, 676705310, 676717326, 676747308, 676764224, 676766316, 676779630, 676722976, 676707164, 676787774, 676698118, 676773790, 676773674, 676744908, 676732682, 676744276, 676764606, 676755376, 676712912, 676724108, 676702302,
676728726, 676781450, 676759488, 676739488, 676766322, 676738450, 676701752, 676740446, 676752042, 676778224, 676776290, 676768438, 676772824, 676769642, 676719318, 676764388, 676753976, 676791692, 676707394, 676779480, 676731656, 676703570, 676700574, 676710158, 676787918,
676771534, 676772102, 676739148, 676782334, 676704108, 676741852, 676747566, 676715948, 676770638, 676703606, 676719874, 676759870, 676789176, 676778128, 676788260, 676791574, 676700980, 676778332, 676734490, 676702838, 676753266, 676769558, 676717540, 676764600, 676737780,
676709458, 676720336, 676794890, 676718912, 676732106, 676761468, 676747652, 676791542, 676793062, 676794414, 676730496, 676703730, 676708812, 676772254, 676719068, 676719008, 676758360, 676758050, 676731940, 676718080, 676707746, 676701072, 676761334, 676784272, 676747300,
676781894, 676756030, 676704198, 676787646, 676705520, 676741490, 676720234, 676742324, 676724926, 676744414, 676715346, 676702542, 676729222, 676774320, 676699190, 676719154, 676760710, 676765846, 676759906, 676702070, 676711940, 676788884, 676727184, 676736280, 676719116,
676760062, 676736614, 676725774, 676776758, 676779708, 676791306, 676749686, 676747936, 676738710, 676773098, 676769824, 676776946, 676732588, 676746000, 676775386, 676737380, 676786280, 676764254, 676732996, 676787192, 676757732, 676782222, 676777036, 676753104, 676745422,
676704436, 676766990, 676712042, 676771796, 676756676, 676716664, 676708332, 676701126, 676717508, 676703614, 676711714, 676706434, 676742614, 676761332, 676731886, 676761612, 676767602, 676775544, 676756252, 676758256, 676791618, 676718662, 676766840, 676768436, 676775404,
676716482, 676760080, 676786766, 676761666, 676762126, 676711676, 676771996, 676738770, 676698422, 676771380, 676736990, 676699488, 676791250, 676710408, 676793146, 676713670, 676733074, 676707536, 676793242, 676707642, 676719098, 676794684, 676763036, 676735522, 676734502,
676734840, 676721888, 676748782, 676712866, 676723556, 676757496, 676748280, 676748034, 676766334, 676722628, 676791280, 676794052, 676718228, 676768186, 676709542, 676728432, 676733774, 676738990, 676741492, 676780578, 676706578, 676747728, 676695996, 676779706, 676704362,
676713498, 676743344, 676775074, 676770048, 676778130, 676703008, 676774650, 676729870, 676743050, 676746504, 676751088, 676727108, 676785896, 676767206, 676734274, 676779588, 676767620, 676768176, 676737202, 676728126, 676749130, 676733496, 676774766, 676756360, 676768520,
676706532, 676708764, 676721982, 676765046, 676771378, 676717122, 676712082, 676788326, 676783040, 676723398, 676775652, 676696254, 676760608, 676709274, 676747986, 676739656, 676720742, 676771768, 676704170, 676788880, 676764042, 676755144, 676731912, 676709276, 676724056,
676771904, 676734744, 676710410, 676697340, 676744762, 676756444, 676769822, 676767998, 676788244, 676740850, 676763580, 676758062, 676713122, 676749422, 676735880, 676761776, 676705544, 676750058, 676709544, 676704114, 676740018, 676750552, 676753096, 676705330, 676742390,
676708572, 676752386, 676759642, 676764798, 676745746, 676703982, 676793328, 676779018, 676695324, 676714294, 676767204, 676790650, 676761782, 676787812, 676754034, 676766684, 676731004, 676770150, 676760464, 676737012, 676771132, 676718150, 676748650, 676732556, 676758232,
676769614, 676711712, 676783572, 676756584, 676701882, 676772252, 676781048, 676779602, 676789440, 676727980, 676731804, 676769028, 676775810, 676718214, 676770286, 676737316, 676732820, 676787162, 676792346, 676704612, 676731794, 676787922, 676794964, 676783570, 676771638,
676712286, 676726952, 676709636, 676778850, 676759760, 676773198, 676723306, 676720708, 676784864, 676771222, 676732948, 676707500, 676776184, 676786308, 676759268, 676768138, 676717644, 676753908, 676704166, 676790176, 676727318, 676705972, 676782474, 676731636, 676779676,
676786242, 676764488, 676788632, 676762946, 676778416, 676731866, 676781358, 676784840, 676744654, 676745254, 676711342, 676707732, 676752390, 676737068, 676774186, 676697748, 676767560, 676776364, 676765114, 676732144, 676750800, 676733500, 676701290, 676704886, 676714424,
676780260, 676743898, 676729338, 676698846, 676783166, 676725542, 676733820, 676741766, 676732962, 676770934, 676778636, 676743516, 676739008, 676751578, 676712146, 676752854, 676728138, 676741804, 676709748, 676701358, 676752498, 676781266, 676778204, 676773268, 676787516,
676752582, 676764252, 676745072, 676705202, 676708132, 676740938, 676763210, 676771420, 676769554, 676705180, 676792066, 676768710, 676727630, 676793134, 676794084, 676734530, 676713350, 676737362, 676708750, 676711894, 676773784, 676712224, 676754520, 676743550, 676721216,
676746144, 676755710, 676734644, 676735002, 676752994, 676787320, 676780376, 676764928, 676714344, 676760154, 676729322, 676770836, 676771214, 676705080, 676775264, 676704106, 676756642, 676714382, 676758242, 676766032, 676783054, 676698032, 676786192, 676722560, 676706196,
676701786, 676752596, 676705348, 676697730, 676695278, 676769146, 676782430, 676740016, 676772826, 676701540, 676764784, 676733808, 676741348, 676699484, 676704274
